Pathway: Pentose phosphate pathway - Brevibacillus humidisoli
KEGG pathway bhui00030
Organism: Brevibacillus humidisoli (Prokaryotes > Bacteria > Bacilli > Brevibacillus)
The steps and any description are KEGG's general ones. This genome's genes are matched to them by orthology.
Class: Metabolism > Carbohydrate metabolism

The pentose phosphate pathway is a process of glucose turnover that produces NADPH as reducing equivalents and pentoses as essential parts of nucleotides. There are two different phases in the pathway. One is irreversible oxidative phase in which glucose-6P is converted to ribulose-5P by oxidative decarboxylation, and NADPH is generated. The other is reversible non-oxidative phase in which phosphorylated sugars are interconverted to generate xylulose-5P, ribulose-5P, and ribose-5P. Phosphoribosyl pyrophosphate (PRPP) formed from ribose-5P is an activated compound used in the biosynthesis of histidine and purine/pyrimidine nucleotides. This pathway map also shows the Entner-Doudoroff pathway where 6-P-gluconate is dehydrated and then cleaved into pyruvate and glyceraldehyde-3P.

Pentose phosphate pathway, non-oxidative phase, fructose-6P => ribose-5P (module M00007, complete in this genome)
(1) D-Fructose 6-phosphate + D-Glyceraldehyde 3-phosphate <=> D-Erythrose 4-phosphate + D-Xylulose 5-phosphate (R01067, EC 2.2.1.1). Catalysed by transketolase: tkt (LOK74_14970), LOK74_17935, LOK74_17940.
(2) D-Erythrose 4-phosphate + D-Fructose 6-phosphate <=> Sedoheptulose 7-phosphate + D-Glyceraldehyde 3-phosphate. Sedoheptulose 7-phosphate + D-Glyceraldehyde 3-phosphate <=> D-Erythrose 4-phosphate + D-Fructose 6-phosphate (R08575, EC 2.2.1.2). Catalysed by transaldolase: fsa (LOK74_19520).
(3) Sedoheptulose 7-phosphate + D-Glyceraldehyde 3-phosphate <=> D-Ribose 5-phosphate + D-Xylulose 5-phosphate (R01641, EC 2.2.1.1). Catalysed by transketolase: tkt, LOK74_17935, LOK74_17940.
(4) D-Xylulose 5-phosphate <=> D-Ribulose 5-phosphate. D-Ribulose 5-phosphate <=> D-Xylulose 5-phosphate (R01529, EC 5.1.3.1). Catalysed by ribulose-phosphate 3-epimerase: rpe (LOK74_05690).
(5) D-Ribulose 5-phosphate <=> D-Ribose 5-phosphate. D-Ribose 5-phosphate <=> D-Ribulose 5-phosphate (R01056, EC 5.3.1.6). Catalysed by ribose 5-phosphate isomerase B: rpiB (LOK74_19440).

Pentose phosphate pathway (Pentose phosphate cycle) (module M00004, partly present)
(1) beta-D-Glucose 6-phosphate => D-Glucono-1,5-lactone 6-phosphate. Reaction R02736 or R10907. No gene is listed for this step.
(2) D-Glucono-1,5-lactone 6-phosphate => 6-Phospho-D-gluconate. Reaction R02035. No gene is listed for this step.
(3) 6-Phospho-D-gluconate => D-Ribulose 5-phosphate. Reaction R01528 or R10221. No gene is listed for this step.
(4) D-Ribulose 5-phosphate <=> D-Xylulose 5-phosphate. Reaction R01529 (rpe), as in step 4 of module M00007.
(5) From the product of step 3: D-Ribulose 5-phosphate <=> D-Ribose 5-phosphate. Reaction R01056 (rpiB), as in step 5 of module M00007.
(6) D-Ribose 5-phosphate + D-Xylulose 5-phosphate <=> Sedoheptulose 7-phosphate + D-Glyceraldehyde 3-phosphate. Reaction R01641 (tkt, LOK74_17935, LOK74_17940), as in step 3 of module M00007.
(7) Sedoheptulose 7-phosphate + D-Glyceraldehyde 3-phosphate <=> D-Erythrose 4-phosphate + D-Fructose 6-phosphate. Reaction R08575 (fsa), as in step 2 of module M00007.
(8) D-Erythrose 4-phosphate + D-Xylulose 5-phosphate <=> D-Fructose 6-phosphate + D-Glyceraldehyde 3-phosphate. Reaction R01067 (tkt, LOK74_17935, LOK74_17940), as in step 1 of module M00007.
(9) D-Fructose 6-phosphate <=> alpha-D-Glucose 6-phosphate. alpha-D-Glucose 6-phosphate <=> D-Fructose 6-phosphate (R13199, EC 5.3.1.9). Catalysed by glucose-6-phosphate isomerase: LOK74_01130.
(10) alpha-D-Glucose 6-phosphate <=> beta-D-Glucose 6-phosphate (R02739, EC 5.3.1.9). Catalysed by glucose-6-phosphate isomerase: LOK74_01130.

Formaldehyde assimilation, ribulose monophosphate pathway (module M00345, partly present)
(1) D-Ribulose 5-phosphate + Formaldehyde <=> D-arabino-Hex-3-ulose 6-phosphate. Reaction R05338. No gene is listed for this step.
(2) D-arabino-Hex-3-ulose 6-phosphate <=> D-Fructose 6-phosphate. Reaction R05339. No gene is listed for this step.
(3) D-Fructose 6-phosphate => D-Fructose 1,6-bisphosphate. ATP + D-Fructose 6-phosphate <=> ADP + D-Fructose 1,6-bisphosphate (R00756, EC 2.7.1.11). Catalysed by 6-phosphofructokinase 1: pfkA (LOK74_03015); ATP-dependent phosphofructokinase / diphosphate-dependent phosphofructokinase: LOK74_17925.
(4) D-Fructose 1,6-bisphosphate <=> D-Glyceraldehyde 3-phosphate. D-Fructose 1,6-bisphosphate <=> Glycerone phosphate + D-Glyceraldehyde 3-phosphate (R01068, EC 4.1.2.13). Catalysed by fructose-bisphosphate aldolase, class II: LOK74_09355, fba (LOK74_19525).

Further reactions
  2-Dehydro-3-deoxy-6-phospho-D-gluconate <=> D-Glyceraldehyde 3-phosphate + Pyruvate (R05605, EC 4.1.2.14). Catalysed by 2-dehydro-3-deoxyphosphogluconate aldolase / (4S)-4-hydroxy-2-oxoglutarate aldolase: LOK74_04540, eda (LOK74_11730), LOK74_19990; 2-dehydro-3-deoxy-phosphogluconate aldolase: LOK74_13555.
  D-Ribose 5-phosphate <=> 5-Phospho-alpha-D-ribose 1-diphosphate. ATP + D-Ribose 5-phosphate <=> AMP + 5-Phospho-alpha-D-ribose 1-diphosphate (R01049, EC 2.7.6.1). Catalysed by ribose-phosphate pyrophosphokinase: LOK74_21350.
  2-Dehydro-3-deoxy-D-gluconate => 2-Dehydro-3-deoxy-6-phospho-D-gluconate. ATP + 2-Dehydro-3-deoxy-D-gluconate <=> ADP + 2-Dehydro-3-deoxy-6-phospho-D-gluconate (R01541, EC 2.7.1.45). Catalysed by 2-dehydro-3-deoxygluconokinase: LOK74_11735, LOK74_20025.
  D-Fructose 6-phosphate <=> D-Fructose 1,6-bisphosphate. Diphosphate + D-Fructose 6-phosphate <=> Orthophosphate + D-Fructose 1,6-bisphosphate (R00764, EC 2.7.1.90). Catalysed by ATP-dependent phosphofructokinase / diphosphate-dependent phosphofructokinase: LOK74_17925.
  D-Fructose 1,6-bisphosphate => D-Fructose 6-phosphate. D-Fructose 1,6-bisphosphate + H2O <=> D-Fructose 6-phosphate + Orthophosphate (R00762, EC 3.1.3.11). Catalysed by fructose-1,6-bisphosphatase II: glpX (LOK74_16690), glpX (LOK74_19510).
  alpha-D-Glucose 6-phosphate <=> beta-D-Fructose 6-phosphate (R02740, EC 5.3.1.9). Catalysed by glucose-6-phosphate isomerase: LOK74_01130.
  D-Ribose <=> D-Ribose 5-phosphate. ATP + D-Ribose <=> ADP + D-Ribose 5-phosphate (R01051, EC 2.7.1.15). Catalysed by ribokinase: rbsK (LOK74_04690).
  alpha-D-Ribose 1-phosphate <=> D-Ribose 5-phosphate (R01057, EC 5.4.2.2, 5.4.2.7). Catalysed by phosphoglucomutase: LOK74_08670, LOK74_16330; phosphopentomutase: deoB (LOK74_10410).
  2-Deoxy-D-ribose 1-phosphate <=> 2-Deoxy-D-ribose 5-phosphate (R02749, EC 5.4.2.7). Catalysed by phosphopentomutase: deoB.
  2-Deoxy-D-ribose 5-phosphate <=> D-Glyceraldehyde 3-phosphate. 2-Deoxy-D-ribose 5-phosphate <=> D-Glyceraldehyde 3-phosphate + Acetaldehyde (R01066, EC 4.1.2.4). Catalysed by deoxyribose-phosphate aldolase: deoC (LOK74_12155).
  Deoxyribose <=> 2-Deoxy-D-ribose 5-phosphate. 2-Deoxy-D-ribose 5-phosphate + ADP <=> Deoxyribose + ATP (R02750, EC 2.7.1.15). Catalysed by ribokinase: rbsK.
  D-Glucosaminate-6-phosphate => 2-Dehydro-3-deoxy-6-phospho-D-gluconate. D-Glucosaminate-6-phosphate <=> 2-Dehydro-3-deoxy-6-phospho-D-gluconate + Ammonia (R10408, EC 4.3.1.29). Catalysed by D-glucosaminate-6-phosphate ammonia-lyase: LOK74_13560.

Modules complete in this genome
  PRPP biosynthesis, ribose-5P => PRPP (M00005)
  Pentose phosphate pathway, non-oxidative phase, fructose-6P => ribose-5P (M00007)
